Regulon: Do021529.1 targets
Species: Dichanthelium oligosanthes
Database: PlantRegMap
Method: promoter scan with the factor's binding motif, no further support

Genes with the motif in their promoter (247):
Do000182.1, Do000574.1, Do001001.1, Do001078.1, Do001096.1, Do001131.1, Do001292.1, Do001367.1, Do001530.1, Do001767.1, Do001839.1, Do001890.1, Do002350.1, Do002461.1, Do002759.1, Do002996.1, Do003133.1, Do003252.1, Do003565.1, Do003666.1, Do003841.1, Do003944.1, Do004337.1, Do004419.1, Do004641.1,
Do004677.1, Do004698.1, Do004908.1, Do004909.1, Do004953.1, Do005084.1, Do005090.1, Do005117.1, Do005140.1, Do005230.1, Do005236.1, Do005288.1, Do005564.1, Do005964.1, Do006119.1, Do006127.1, Do006141.1, Do006167.1, Do006208.1, Do006245.1, Do006264.1, Do006322.1, Do006707.1, Do006729.1, Do006734.1,
Do006735.1, Do006956.1, Do006971.1, Do007643.1, Do007653.1, Do007778.1, Do007869.1, Do007895.1, Do007930.1, Do007980.1, Do008046.1, Do008133.1, Do008149.1, Do008154.1, Do008297.1, Do008485.1, Do008529.1, Do008569.1, Do008636.1, Do008814.1, Do009308.1, Do009571.1, Do009792.1, Do009817.1, Do009964.1,
Do010169.1, Do010396.1, Do010415.1, Do010515.1, Do010735.1, Do010772.1, Do010786.1, Do011062.1, Do011201.1, Do011356.1, Do011601.1, Do011920.1, Do011992.1, Do012024.1, Do012099.1, Do012111.1, Do012267.1, Do012416.1, Do012713.1, Do012735.1, Do013070.1, Do013105.1, Do013156.1, Do013445.1, Do013467.1,
Do013699.1, Do013883.1, Do014009.1, Do014173.1, Do014193.1, Do014220.1, Do014402.1, Do014809.1, Do014941.1, Do014988.1, Do014998.1, Do015144.1, Do015178.1, Do015243.1, Do015554.1, Do015655.1, Do015677.1, Do015910.1, Do015975.1, Do015982.1, Do016089.1, Do016200.1, Do016360.1, Do016482.1, Do016535.1,
Do016573.1, Do016591.1, Do016608.1, Do016762.1, Do016870.1, Do017146.1, Do017413.1, Do017416.1, Do017512.1, Do017515.1, Do017517.1, Do017539.1, Do017725.1, Do017796.1, Do017859.1, Do018076.1, Do018365.1, Do018376.1, Do018386.1, Do018465.1, Do018679.1, Do018710.1, Do018828.1, Do018940.1, Do019173.1,
Do019253.1, Do019416.1, Do019449.1, Do019549.1, Do019817.1, Do019962.1, Do020343.1, Do020562.1, Do020595.1, Do020634.1, Do020675.1, Do020678.1, Do020862.1, Do020919.1, Do020933.1, Do020935.1, Do020954.1, Do021061.1, Do021278.1, Do021379.1, Do021393.1, Do021421.1, Do021434.1, Do021449.1, Do021793.1,
Do022026.1, Do022198.1, Do022346.1, Do022412.1, Do022462.1, Do022478.1, Do022488.1, Do022530.1, Do022600.1, Do022883.1, Do022985.1, Do023016.1, Do023017.1, Do023077.1, Do023666.1, Do023788.1, Do023966.1, Do024308.1, Do024323.1, Do024387.1, Do024465.1, Do024474.1, Do024498.1, Do024640.1, Do024737.1,
Do024886.1, Do025531.1, Do025555.1, Do025683.1, Do025686.1, Do025890.1, Do025976.1, Do026196.1, Do026367.1, Do026412.1, Do026648.1, Do026802.1, Do026834.1, Do026934.1, Do026957.1, Do026967.1, Do026969.1, Do026975.1, Do027002.1, Do027064.1, Do027070.1, Do027376.1, Do027418.1, Do027468.1, Do027495.1,
Do027605.1, Do027842.1, Do027946.1, Do028026.1, Do028067.1, Do028145.1, Do028155.1, Do028196.1, Do028247.1, Do028253.1, Do028302.1, Do028347.1, Do028384.1, Do028544.1, Do028590.1, Do028841.1, Do029019.1, Do029511.1, Do029601.1, Do029793.1, Do029856.1, Do029928.1
